EMBL GEMs Knoellia subterranea KCTC 19937: Amino acids and related molecules
Organism: Knoellia subterranea KCTC 19937
5 reactions and 4 genes.
The model file names no subsystems; reactions are grouped by the subsystem or pathway that their identifiers have in BiGG, VMH, KEGG or MetaCyc, so a group may be only a fragment of its pathway.

1. Acetylornithine deacetylase (ACODA_1), EC 3.5.1.14, 3.5.1.16
   N2-Acetyl-L-ornithine + H2O => Acetate + L Ornithine  (cytosol)
   Genes: WP_035903107.1

2. Ornithine transaminase (ORNTA_1), EC 2.6.1.13
   2-Oxoglutarate + L Ornithine => L-Glutamate + L-Glutamate 5-semialdehyde  (cytosol)
   Genes: WP_035907061.1

3. Dihydroxy acid dehydratase  2 3 dihydroxy 3 methylpentanoate (DHAD3)
   (R)-2,3-Dihydroxy-3-methylpentanoate => H2O + R 2 Oxo 3 methylpentanoate  (cytosol)

4. Isoleucine dehydrogenase (ILEDHr), EC 1.4.1.20, 1.4.1.9
   H2O + L-Isoleucine + NAD+ <=> H+ + NADH + Ammonium + R 2 Oxo 3 methylpentanoate  (cytosol)
   Genes: WP_084764612.1

5. Imidazolonepropionase (IZPN_1), EC 3.5.2, 3.5.2.7
   H2O + 4-Imidazolone-5-propanoate => N-Formimidoyl-L-glutamate  (cytosol)
   Genes: WP_052112086.1